# Phosphotransferase system (PTS) - Candidatus Enterovibrio altilux
KEGG pathway elux02060
Organism: Candidatus Enterovibrio altilux (Prokaryotes > Bacteria > other Gammaproteobacteria > Enterovibrio)
Projected from a reference pathway through KEGG orthologs, so not all of it need apply to this organism.
Class: Environmental Information Processing > Membrane transport

## Interactions and regulation (reference wiring, genes placed by orthology)
- Key: -> activation, -| inhibition, => induced expression, =| repressed expression, --- binding, -+- dissociation, ..> indirect effect, -/- lost interaction, ... state change.
- BTN50_0900 [ptsI] -> BTN50_0899 [ptsH] (phosphorylation)
- BTN50_0899 [ptsH] -> the complex of BTN50_0901 [crr] + BTN50_0097 [ptsG]; BTN50_0901 [crr] (phosphorylation)
- The complex of BTN50_0901 [crr] + BTN50_0097 [ptsG] is linked to D-Glucose 6-phosphate (relation type not given)
- BTN50_0901 [crr] is linked to Maltose 6'-phosphate/D-Glucose 6-phosphate (relation type not given)
- BTN50_0901 [crr] is linked to Arbutin 6-phosphate/Salicin 6-phosphate/6-Phospho-beta-D-glucosyl-(1,4)-D-glucose (relation type not given)
- BTN50_0901 [crr] is linked to N-Acetylmuramic acid 6-phosphate (relation type not given)
- BTN50_0901 [crr] is linked to alpha,alpha'-Trehalose 6-phosphate (relation type not given)
- D-Glucose is linked to the complex of BTN50_0901 [crr] + BTN50_0097 [ptsG] (relation type not given)
- Maltose/D-Glucose is linked to BTN50_0901 [crr] (relation type not given)
- Arbutin/Salicin/Cellobiose is linked to BTN50_0901 [crr] (relation type not given)
- alpha,alpha-Trehalose is linked to BTN50_0901 [crr] (relation type not given)
- N-Acetylmuramate is linked to BTN50_0901 [crr] (relation type not given)

## Genes
- BTN50_0900: Phosphoenolpyruvate-protein phosphotransferase of PTS system [K08483; EC 2.7.3.9]
- BTN50_0899: Phosphocarrier protein of PTS system [K02784]
- BTN50_0901: PTS system, glucose-specific IIA component [K02777; EC 2.7.1.-]
- BTN50_0097: PTS system, glucose-specific IIB component [K02779; EC 2.7.1.199]
